S-adenosyl-L-methionine biosynthesis in Henriciella mobilis

Class: Amino-acid biosynthesis. Proteins placed by automatic annotation (unreviewed entries).

Other members. Genes: D1223_05320 (A0A399RJA1)
